Organism: Micromonas commoda
Source: MapMan bin assignment (PLAZA 5.0)

Genes assigned to this bin (1):
- MCO14G251

MapMan bin: Photosynthesis > photophosphorylation > photosystem II > assembly > assembly factor (HCF106)
Identifier: 1.1.1.3.4
Parent bin: Photosynthesis > photophosphorylation > photosystem II > assembly
